One subsystem of EMBL GEMs Mycobacterium haemophilum DSM 44634 ATCC 29548, a genome-scale metabolic model of Mycobacterium haemophilum DSM 44634 ATCC 29548: 6 reactions and 3 genes.
The model file names no subsystems; reactions are grouped by the subsystem or pathway that their identifiers have in BiGG, VMH, KEGG or MetaCyc, so a group may be only a fragment of its pathway.

1. D-alanine-D-alanine dipeptidase, EC 3.4.13.22
   D-Alanyl-D-alanine + H2O -> 2 D-Alanine  (cytosol)
   Genes: WP_054880598.1 or WP_054880852.1

2. Murein D,D-endopeptidase (murein4px4p) (periplasm)
   H2O + Two disacharide linked murein units, tetrapeptide corsslinked tetrapeptide (A2pm->D-ala) (middle of chain) -> Two linked disacharide tetrapeptide murein units (uncrosslinked, middle of chain)  (periplasm)
   Genes: WP_054880847.1

3. Murein lytic transglycosylase (murein4p4p) (periplasm)
   Two linked disacharide tetrapeptide murein units (uncrosslinked, middle of chain) -> 2 N-Acetyl-D-glucosamine(anhydrous)N-Acetylmuramyl-tetrapeptide  (periplasm)

4. N-Acetyl-D-glucosamine(anhydrous)N-Acetylmuramyl-tetrapeptide L,D-carboxypeptidase (periplasmic)
   N-Acetyl-D-glucosamine(anhydrous)N-Acetylmuramyl-tetrapeptide + H2O -> D-Alanine + N-Acetyl-D-glucosamine(anhydrous)N-Acetylmuramyl-tripeptide  (periplasm)

5. N-Acetyl-D-glucosamine(anhydrous)N-Acetylmuramyl-tripeptide amidase (periplasm)
   N-Acetyl-D-glucosamine(anhydrous)N-Acetylmuramyl-tripeptide + H2O -> L-alanine-D-glutamate-meso-2,6-diaminoheptanedioate + N-Acetyl-D-glucosamine(anhydrous)N-Acetylmuramic acid  (periplasm)

6. Murein D,D-endopeptidase (murein5px4p) (periplasm)
   H2O + Two disacharide linked murein units, pentapeptide crosslinked tetrapeptide (A2pm->D-ala) (middle of chain) -> Two linked disacharide pentapeptide and tetrapeptide murein units (uncrosslinked, middle of chain)  (periplasm)
   Genes: WP_054880847.1

Subsystem: Murein Recycling